A KEGG organism pathway
Organism: Mycolicibacterium alvei (Prokaryotes > Bacteria > Actinomycetota > Mycolicibacterium)
Genes are placed on KEGG's reference pathway by orthology. The organism may not use every step.
Only part of this genome's gene assignments is listed here.

Reactions
  L-Tyrosine => L-Tyrosyl-tRNA(Tyr). ATP + L-Tyrosine + tRNA(Tyr) <=> AMP + Diphosphate + L-Tyrosyl-tRNA(Tyr) (R02918, EC 6.1.1.1). Catalysed by tyrosyl-tRNA synthetase: tyrS (MALV_04980).
  L-Alanine => L-Alanyl-tRNA. ATP + L-Alanine + tRNA(Ala) <=> AMP + Diphosphate + L-Alanyl-tRNA (R03038, EC 6.1.1.7). Catalysed by alanyl-tRNA synthetase: alaS (MALV_11080).
  L-Arginine => L-Arginyl-tRNA(Arg). ATP + L-Arginine + tRNA(Arg) <=> AMP + Diphosphate + L-Arginyl-tRNA(Arg) (R03646, EC 6.1.1.19). Catalysed by arginyl-tRNA synthetase: argS (MALV_50890).
  L-Asparaginyl-tRNA(Asn) => L-Aspartyl-tRNA(Asn). L-Asparaginyl-tRNA(Asn) + L-Glutamate + Orthophosphate + ADP <=> L-Aspartyl-tRNA(Asn) + L-Glutamine + ATP + H2O (R04212, EC 6.3.5.6). Catalysed by aspartyl-tRNA(Asn)/glutamyl-tRNA(Gln) amidotransferase subunit A: gatA (MALV_15910); aspartyl-tRNA(Asn)/glutamyl-tRNA(Gln) amidotransferase subunit B: gatB (MALV_15890); aspartyl-tRNA(Asn)/glutamyl-tRNA(Gln) amidotransferase subunit C: gatC (MALV_15920).
  L-Cysteine => L-Cysteinyl-tRNA(Cys). ATP + L-Cysteine + tRNA(Cys) <=> AMP + Diphosphate + L-Cysteinyl-tRNA(Cys) (R03650, EC 6.1.1.16). Catalysed by cysteinyl-tRNA synthetase: cysS (MALV_41870).
  Glutaminyl-tRNA => L-Glutamyl-tRNA(Gln). Glutaminyl-tRNA + L-Glutamate + Orthophosphate + ADP <=> L-Glutamyl-tRNA(Gln) + L-Glutamine + ATP + H2O (R03905, EC 6.3.5.7). Catalysed by aspartyl-tRNA(Asn)/glutamyl-tRNA(Gln) amidotransferase subunit A: gatA; aspartyl-tRNA(Asn)/glutamyl-tRNA(Gln) amidotransferase subunit B: gatB; aspartyl-tRNA(Asn)/glutamyl-tRNA(Gln) amidotransferase subunit C: gatC.
  Glycine => Glycyl-tRNA(Gly). ATP + Glycine + tRNA(Gly) <=> AMP + Diphosphate + Glycyl-tRNA(Gly) (R03654, EC 6.1.1.14). Catalysed by glycyl-tRNA synthetase: glyS (MALV_01030).
  L-Histidine => L-Histidyl-tRNA(His). ATP + L-Histidine + tRNA(His) <=> AMP + Diphosphate + L-Histidyl-tRNA(His) (R03655, EC 6.1.1.21). Catalysed by histidyl-tRNA synthetase: hisS (MALV_11540).
  L-Isoleucine => L-Isoleucyl-tRNA(Ile). ATP + L-Isoleucine + tRNA(Ile) <=> AMP + Diphosphate + L-Isoleucyl-tRNA(Ile) (R03656, EC 6.1.1.5). Catalysed by isoleucyl-tRNA synthetase: ileS (MALV_09760).
  L-Leucine => L-Leucyl-tRNA. ATP + L-Leucine + tRNA(Leu) <=> AMP + Diphosphate + L-Leucyl-tRNA (R03657, EC 6.1.1.4). Catalysed by leucyl-tRNA synthetase: leuS (MALV_35360).
  L-Lysine => L-Lysyl-tRNA. ATP + L-Lysine + tRNA(Lys) <=> AMP + Diphosphate + L-Lysyl-tRNA (R03658, EC 6.1.1.6). Catalysed by lysyl-tRNA synthetase, class II: lysX (MALV_04680), lysS (MALV_41670).
  L-Methionine => L-Methionyl-tRNA. ATP + L-Methionine + tRNA(Met) <=> AMP + Diphosphate + L-Methionyl-tRNA (R03659, EC 6.1.1.10). Catalysed by methionyl-tRNA synthetase: metG (MALV_46970).
  L-Methionyl-tRNA + 10-Formyltetrahydrofolate <=> Tetrahydrofolate + N-Formylmethionyl-tRNA (R03940, EC 2.1.2.9). Catalysed by methionyl-tRNA formyltransferase: fmt (MALV_10610).
  L-Phenylalanine => L-Phenylalanyl-tRNA(Phe). ATP + L-Phenylalanine + tRNA(Phe) <=> AMP + Diphosphate + L-Phenylalanyl-tRNA(Phe) (R03660, EC 6.1.1.20). Catalysed by phenylalanyl-tRNA synthetase alpha chain: pheS (MALV_04790); phenylalanyl-tRNA synthetase beta chain: pheT (MALV_04800).
  L-Proline => L-Prolyl-tRNA(Pro). ATP + L-Proline + tRNA(Pro) <=> AMP + Diphosphate + L-Prolyl-tRNA(Pro) (R03661, EC 6.1.1.15). Catalysed by prolyl-tRNA synthetase: proS (MALV_13940).
  L-Serine => L-Seryl-tRNA(Ser). ATP + L-Serine + tRNA(Ser) <=> AMP + Diphosphate + L-Seryl-tRNA(Ser) (R03662, EC 6.1.1.11). Catalysed by seryl-tRNA synthetase: serS (MALV_38470).
  L-Threonine => L-Threonyl-tRNA(Thr). ATP + L-Threonine + tRNA(Thr) <=> AMP + Diphosphate + L-Threonyl-tRNA(Thr) (R03663, EC 6.1.1.3). Catalysed by threonyl-tRNA synthetase: thrS (MALV_11910).
  L-Tryptophan => L-Tryptophanyl-tRNA(Trp). ATP + L-Tryptophan + tRNA(Trp) <=> AMP + Diphosphate + L-Tryptophanyl-tRNA(Trp) (R03664, EC 6.1.1.2). Catalysed by tryptophanyl-tRNA synthetase: trpS (MALV_22290).
  L-Valine => L-Valyl-tRNA(Val). ATP + L-Valine + tRNA(Val) <=> AMP + Diphosphate + L-Valyl-tRNA(Val) (R03665, EC 6.1.1.9). Catalysed by valyl-tRNA synthetase: MALV_00130, valS (MALV_54890).
  L-Aspartate => L-Aspartyl-tRNA(Asp). tRNA(Asp) + L-Aspartate + ATP <=> L-Aspartyl-tRNA(Asp) + Diphosphate + AMP (R05577, EC 6.1.1.12). Catalysed by aspartyl-tRNA synthetase: aspS (MALV_11340).
  L-Glutamate => L-Glutamyl-tRNA(Glu). tRNA(Glu) + L-Glutamate + ATP <=> L-Glutamyl-tRNA(Glu) + Diphosphate + AMP (R05578, EC 6.1.1.17). Catalysed by glutamyl-tRNA synthetase: gltX_1 (MALV_15710), gltX_2 (MALV_39450).
  L-Serine => L-Seryl-tRNA(Sec). ATP + L-Serine + tRNA(Sec) <=> AMP + Diphosphate + L-Seryl-tRNA(Sec) (R08218, EC 6.1.1.11). Catalysed by seryl-tRNA synthetase: serS.

Other genes on the map
  MALV_t00440: tRNA-Arg [K14219]
  MALV_t00690: tRNA-Ile [K14227]
  MALV_t00800: tRNA-Trp [K14235]

Name of this pathway: Aminoacyl-tRNA biosynthesis - Mycolicibacterium alvei
KEGG pathway malv00970
Class: Genetic Information Processing > Translation
